MapMan bin: Protein homeostasis > ubiquitin-proteasome system > ubiquitin-fold protein conjugation > URM conjugation > ubiquitin-fold protein (URM1)
Species: Setaria italica
Database: MapMan bin assignment (PLAZA 5.0)
Identifier: 19.2.2.7.1
Parent bin: Protein homeostasis > ubiquitin-proteasome system > ubiquitin-fold protein conjugation > URM conjugation

Genes assigned to this bin (1):
- Seita.2G309300
